Pathway: Selenocompound metabolism - Corynebacterium crudilactis
KEGG pathway ccjz00450
Organism: Corynebacterium crudilactis (Prokaryotes > Bacteria > Actinomycetota > Corynebacterium)
Derived from the reference map by orthology, which does not show that the pathway is active here.
Class: Metabolism > Metabolism of other amino acids

Reactions:
L-Selenocysteine => L-Alanine + Hydrogen selenide. L-Selenocysteine + Reduced acceptor <=> Hydrogen selenide + L-Alanine + Acceptor (R03599, EC 4.4.1.16). Catalysed by cysteine desulfurase / selenocysteine lyase: ccrud_07555.
Selenate => Adenylyl selenate. ATP + Selenate <=> Diphosphate + Adenylyl selenate (R04929, EC 2.7.7.4). Catalysed by sulfate adenylyltransferase subunit 1: ccrud_12645; sulfate adenylyltransferase subunit 2: ccrud_12650.
L-Selenocysteine => L-Selenocystathionine. O-Phosphorylhomoserine + L-Selenocysteine <=> L-Selenocystathionine + Orthophosphate (R04944, EC 2.5.1.48). Catalysed by cystathionine gamma-synthase: ccrud_10955.
L-Selenocystathionine => Selenohomocysteine. L-Selenocystathionine + H2O <=> Selenohomocysteine + Ammonia + Pyruvate (R04941, EC 4.4.1.13). Catalysed by cysteine-S-conjugate beta-lyase: ccrud_10195.
Selenohomocysteine => L-Selenomethionine. Selenohomocysteine + 5-Methyltetrahydropteroyltri-L-glutamate <=> L-Selenomethionine + Tetrahydropteroyltri-L-glutamate (R09365, EC 2.1.1.13, 2.1.1.14). Catalysed by 5-methyltetrahydrofolate--homocysteine methyltransferase: ccrud_07315; 5-methyltetrahydropteroyltriglutamate--homocysteine methyltransferase: ccrud_05500, ccrud_09310.
L-Selenomethionine => Selenomethionyl-tRNA(Met). ATP + L-Selenomethionine + tRNA(Met) <=> AMP + Diphosphate + Selenomethionyl-tRNA(Met) (R04773, EC 6.1.1.10). Catalysed by methionyl-tRNA synthetase: ccrud_04410.
L-Selenocysteine => L-Selenocystathionine. O-Succinyl-L-homoserine + L-Selenocysteine <=> L-Selenocystathionine + Succinate (R04946, EC 2.5.1.48). Catalysed by cystathionine gamma-synthase: ccrud_10955.
Selenite => Hydrogen selenide. Hydrogen selenide + 3 NADP+ + 3 H2O <=> Selenite + 3 NADPH + 5 H+ (R03596, EC 1.8.1.9). Catalysed by thioredoxin reductase (NADPH): ccrud_03430, ccrud_13905.
Methylselenic acid => Methaneselenol. 2 NADPH + 2 H+ + Methylselenic acid <=> 2 NADP+ + 2 H2O + Methaneselenol (R09372, EC 1.8.1.9). Catalysed by thioredoxin reductase (NADPH): ccrud_03430, ccrud_13905.
